Organism: Aggregatimonas sangjinii. Proteins placed by automatic annotation (unreviewed entries).

Member: tRNA-guanosine(34) preQ1 transglycosylase (EC 2.4.2.29). Genes: tgt (FGM00_10790, A0A5B7STB1)
  7-aminomethyl-7-carbaguanine + guanosine(34) in tRNA = 7-aminomethyl-7-carbaguanosine(34) in tRNA + guanine [RHEA:24104]
Member: S-adenosylmethionine:tRNA ribosyltransferase-isomerase (EC 2.4.99.17). Genes: queA (FGM00_02410, A0A5B7SKH9)
  7-aminomethyl-7-carbaguanosine(34) in tRNA + S-adenosyl-L-methionine = epoxyqueuosine(34) in tRNA + adenine + L-methionine + 2 H(+) [RHEA:32155]
Member: epoxyqueuosine reductase (EC 1.17.99.6). Genes: queG (FGM00_14205, A0A5B7SRL1)
  epoxyqueuosine(34) in tRNA + AH2 = queuosine(34) in tRNA + A + H2O [RHEA:32159]

Pathway: tRNA-queuosine biosynthesis (trna modification) in Aggregatimonas sangjinii.
